A KEGG organism pathway
Organism: Musca domestica (house fly) (Eukaryotes > Animals > Insects > Diptera)
The steps and any description are KEGG's general ones. This genome's genes are matched to them by orthology.

[Genes]
* 101897666: RING-box protein 1A [K03868; EC 2.3.2.32]
* 101900642: RING-box protein 1A [K03868; EC 2.3.2.32]
* 131800338: RING-box protein 1A [K03868; EC 2.3.2.32]
* Cul4 (101891962): cullin-4A [K10609]
* pic (101891356): DNA damage-binding protein 1 [K10610]
* 101890171: DNA repair protein complementing XP-C cells homolog isoform X1 [K10838]
* 131800501: DNA repair protein complementing XP-C cells homolog [K10838]
* 101894253: UV excision repair protein RAD23 homolog A [K10839]
* 101897791: UV excision repair protein RAD23 homolog B [K10839]
* RpII215 (101890003): DNA-directed RNA polymerase II subunit RPB1 isoform X1 [K03006; EC 2.7.7.6]
* RpII140 (101890053): DNA-directed RNA polymerase II subunit RPB2 [K03010; EC 2.7.7.6]
* RpII33 (101898255): DNA-directed RNA polymerase II subunit RPB3 [K03011]
* 101899821: DNA-directed RNA polymerase II subunit Rpb4 isoform X2 [K03012]
* 101892048: DNA-directed RNA polymerases I, II, and III subunit RPABC1 [K03013]
* 131804677: DNA-directed RNA polymerases I, II, and III subunit RPABC1 [K03013]
* RpII18 (101894828): DNA-directed RNA polymerases I, II, and III subunit RPABC2 [K03014]
* 101898331: DNA-directed RNA polymerase II subunit RPB7 [K03015]
* Rpb7 (131807207): DNA-directed RNA polymerase II subunit RPB7 [K03015]
* 101895411: DNA-directed RNA polymerases I, II, and III subunit RPABC3 [K03016]
* 131803086: DNA-directed RNA polymerases I, II, and III subunit RPABC3-like [K03016]
* RpII15 (101894142): DNA-directed RNA polymerase II subunit RPB9 [K03017]
* 101897460: DNA-directed RNA polymerases I, II, and III subunit RPABC5 [K03007]
* 131803771: DNA-directed RNA polymerases I, II, and III subunit RPABC5 [K03007]
* Rpb12 (101889125): DNA-directed RNA polymerases I, II, and III subunit RPABC4 [K03009]
* 101889923: DNA-directed RNA polymerase II subunit RPB11 [K03008]
* Rpb11 (131805833): DNA-directed RNA polymerase II subunit RPB11 [K03008]
* Polr2M (101889250): uncharacterized protein LOC101889250 [K21987]
* Cdk7 (101899013): cyclin-dependent kinase 7 [K02202; EC 2.7.11.22, 2.7.11.23]
* Mat1 (101889973): CDK-activating kinase assembly factor MAT1 [K10842]
* CycH (101891621): cyclin-H [K06634]
* 101887580: general transcription and DNA repair factor IIH helicase subunit XPB [K10843; EC 5.6.2.4]
* 131800530: general transcription and DNA repair factor IIH helicase subunit XPB [K10843; EC 5.6.2.4]
* Xpd (101897773): general transcription and DNA repair factor IIH helicase subunit XPD [K10844; EC 5.6.2.3]
* Tfb5 (101889012): general transcription factor IIH subunit 5 [K10845]
* Tfb1 (101890639): general transcription factor IIH subunit 1 [K03141]
* Ssl1 (101901177): general transcription factor IIH subunit 2 [K03142]
* Tfb4 (101898102): general transcription factor IIH subunit 3 [K03143]
* mrn (101895061): general transcription factor IIH subunit 4 [K03144]
* Xpac (101898072): DNA repair protein complementing XP-A cells homolog [K10847]
* 101893345: replication protein A 70 kDa DNA-binding subunit [K07466]
* 131801615: replication protein A 70 kDa DNA-binding subunit-like [K07466]
* RPA2 (101900475): replication protein A 32 kDa subunit [K10739]
* 101895165: uncharacterized protein LOC101895165 [K10740]
* 131806630: uncharacterized protein LOC131806630 [K10740]
* mei-9 (101898931): DNA repair endonuclease XPF [K10848; EC 3.1.-.-]
* Ercc1 (101888986): DNA excision repair protein ERCC-1 [K10849]
* PolD1 (101889918): DNA polymerase delta catalytic subunit [K02327; EC 2.7.7.7]
* 101897957: DNA polymerase delta subunit 2 [K02328]
* 131801622: DNA polymerase delta subunit 2-like [K02328]
* 101888326: DNA polymerase delta subunit 3 [K03504]
* 131803992: DNA polymerase delta subunit 3-like [K03504]
* DNApol-epsilon255 (101898658): DNA polymerase epsilon catalytic subunit 1 [K02324; EC 2.7.7.7]
* DNApol-epsilon58 (101900186): DNA polymerase epsilon subunit 2 [K02325; EC 2.7.7.7]
* Chrac-14 (101888159): DNA polymerase epsilon subunit 3 [K02326; EC 2.7.7.7]
* 101890239: DNA polymerase epsilon subunit 4 [K03506; EC 2.7.7.7]
* 131800959: DNA polymerase epsilon subunit 4-like [K03506; EC 2.7.7.7]
* PCNA2 (101895843): proliferating cell nuclear antigen [K04802]
* 131806157: LOW QUALITY PROTEIN: proliferating cell nuclear antigen-like [K04802]
* 131807063: LOW QUALITY PROTEIN: proliferating cell nuclear antigen-like [K04802]
* 101892845: replication factor C subunit 1 [K10754]
* Gnf1 (131800620): replication factor C subunit 1 [K10754]
* RfC4 (101894410): replication factor C subunit 2 [K10755]
* 101897517: replication factor C subunit 4 [K10755]
* RfC3 (101887938): replication factor C subunit 5 [K10756]
* RfC38 (101888939): replication factor C subunit 3 [K10756]

This pathway is Nucleotide excision repair - Musca domestica (house fly).
KEGG pathway mde03420
Class: Genetic Information Processing > Replication and repair
